# Mycolic acid biosynthesis - Edwardsiella ictaluri
KEGG pathway eic00074
Organism: Edwardsiella ictaluri (Prokaryotes > Bacteria > Enterobacteria > Edwardsiella)
Genes are placed on KEGG's reference pathway by orthology. The organism may not use every step.
Class: Metabolism > Lipid metabolism

Mycolic acids are alpha-alkyl, beta-hydroxy long-chain fatty acids, which are essential components of the cell walls of mycobacteria and related bacteria such as Nocardia and Rhodococcus. The structures of mycolic acids are composed of a meromycolic chain and an alpha-branch. Functional groups and carbon chain lengths vary depending on the genus, species and strain levels of bacteria. Corynebacteria also synthesize mycolic acids, called corynomycolic acids, which are shorter and less modified than mycobacterial mycolic acids. In mycobacteria, the biosynthetic pathway starts with de novo synthesis and elongation of fatty acids by FAS I and FAS II, respectively. FAS II products undergo further elongation, desaturation and modification to produce meromycolic acids, while carboxylation of very-long-chain acyl-CoA further elongated by FAS I yields carboxyacyl-CoA (alpha-branch). Mycolic beta-ketoester formed by condensation of the activated meromycolic chain and the carboxylated acyl chain, upon reduction, leads to the mature mycolate, TMM (trehalose monomycolate). Mycolyltransferase (Ag85) then catalyzes the transfer of a mycolate from TMM to the cell wall arabinogalactan and to other TMMs to form mAGP and TDM (trehalose dimycolate), respectively.

Reactions:
- Malonyl-CoA + Acyl-carrier protein => Malonyl-[acyl-carrier protein]. Malonyl-CoA + Acyl-carrier protein <=> CoA + Malonyl-[acyl-carrier protein] (R01626, EC 2.3.1.39). Catalysed by [acyl-carrier-protein] S-malonyltransferase: NT01EI_2370.
- Apo-[acyl-carrier protein] => Acyl-carrier protein. CoA + Apo-[acyl-carrier protein] <=> Adenosine 3',5'-bisphosphate + Acyl-carrier protein (R01625, EC 2.7.8.7). Catalysed by holo-[acyl-carrier protein] synthase: NT01EI_3028; enterobactin synthetase component D / holo-[acyl-carrier protein] synthase: NT01EI_2392.

Other genes on the map:
- NT01EI_2368: acyl carrier protein, putative [K02078]
